Organism: Thellungiella parvula
Source: PlantRegMap
Method: promoter scan with the factor's binding motif, no further support

Genes with the motif in their promoter (42):
Tp1g05660 Tp1g09540 Tp1g23300 Tp1g24430 Tp1g27580 Tp1g27590 Tp1g27770 Tp1g40970 Tp2g00710 Tp2g00720 Tp2g07010 Tp2g11640 Tp2g26680 Tp2g30470 Tp3g00510 Tp3g03850 Tp3g13960 Tp3g27910 Tp3g31270 Tp4g01380 Tp4g02480 Tp4g17970 Tp4g23800 Tp4g24490 Tp4g26590
Tp4g27610 Tp4g28700 Tp5g02050 Tp5g02490 Tp5g05560 Tp5g26010 Tp5g27060 Tp5g29970 Tp5g32440 Tp6g14350 Tp6g16440 Tp6g18900 Tp6g22940 Tp7g13080 Tp7g16480 Tp7g27210 Tp7g34140

Regulon: Tp5g00890 targets
